MapMan bin: Protein biosynthesis > organelle machinery > translation termination > ribosome recycling factor (RRF)
Species: Physcomitrium patens
Database: MapMan bin assignment (MapMan store resource 542)
Identifier: 17.6.5.3
Parent bin: Protein biosynthesis > organelle machinery > translation termination

Genes assigned to this bin (2):
- pp3c18_6870v3.1
- pp3c24_18680v3.1
